Organism: Inhella crocodyli. Proteins placed by automatic annotation (unreviewed entries).

Sub-pathway: 3-deoxy-D-manno-octulosonate from D-ribulose 5-phosphate
Step 2 of 3: 3-deoxy-8-phosphooctulonate synthase (EC 2.5.1.55). Genes: kdsA (EOD73_05615, A0A437LTB0)
  D-arabinose 5-phosphate + phosphoenolpyruvate + H2O = 3-deoxy-alpha-D-manno-2-octulosonate-8-phosphate + phosphate [RHEA:14053]

Pathway: 3-deoxy-D-manno-octulosonate biosynthesis (carbohydrate biosynthesis) in Inhella crocodyli.
